Pathway: Vancomycin resistance - Candidatus Wolfebacteria bacterium GW2011_GWB1_47_1
KEGG pathway pwo01502
Organism: Candidatus Wolfebacteria bacterium GW2011_GWB1_47_1 (Prokaryotes > Bacteria > Bacteria incertae sedis > Bacteria candidate phyla)
Derived from the reference map by orthology, which does not show that the pathway is active here.
Only part of this genome's gene assignments is listed here.
Class: Human Diseases > Drug resistance: antimicrobial

Vancomycin (VCM) is a glycopeptide antibiotic agent that inhibits the synthesis of peptidolgycan in the production of bacterial cell walls. It is active in most Gram-positive bacteria and acts by binding to the D-Ala-D-Ala C-terminus of pentapeptide, thus blocking the addition of subunits to the peptidoglycan backbone. The resistance to VCM was first described among enterococci in the late 1980s in Europe. Subsequently, vancomycin-resistant enteococci (VRE) have been observed in many countries. The genes encoding resistance are carried on plasmids that can tranfer themselves from cell to cell and on tranponsons that can jump from plamids to the chromosome. Up to now, at least six resistance operon types are characterized, namely VanA, VanB, VanC, VanD, VanE and VanG. The VanA and VanB operons are detected on plasmids or in the chromosome, whereas the rest are found in the chromosome. In addition, Streptomyces, which is non-pathogenic, non-glycopeptide-producing actinomycete, also shows high-level resistance to VCM. In Streptomyces, novel genes (vanK and vanJ) are characterized with no counterparts found in the resistance clusters of pathogenic bacteria. The expression of vancomycin resistance pathway is induced by the VanS-VanR two component system, and D-Ala-D-Lac or D-Ala-D-Ser dipsipeptides are formed in place of D-Ala-D-Ala dipeptide. Thus, VCM cannot bind to pentadepsipeptide[D-Lac] or pentadepsipeptide[D-Ser]. The D-Ala-D-Lac variation shows high levels of resistance to VCM, especially in VanA type, wheras the D-Ala-D-Ser variation shows low levels of resistance. The modified pepidoglycan can interact with cross-linking enzymes (PBPs), thus cell wall is successfully formed.

[Genes]
- mraY (UX70_C0001G0494): phospho-N-acetylmuramoyl-pentapeptide transferase [K01000; EC 2.7.8.13]
- UX70_C0001G0938: UDP-N-acetylmuramoylalanyl-D-glutamyl-2,6-diaminopimelate--D-alanyl-D-alanyl ligase, UDP-N-acetylmuramoyl-tripeptide--D-alanyl-D-alanine ligase [K01929; EC 6.3.2.10]
- UX70_C0001G0984: UDP-N-acetylmuramoylalanyl-D-glutamyl-2,6-diaminopimelate/D-alanyl-D-alanyl ligase, UDP-N-acetylmuramoyl-tripeptide--D-alanyl-D-alanine ligase [K01929; EC 6.3.2.10]
- UX70_C0001G0670: UDP-N-acetylglucosamine--N-acetylmuramyl-(pentapeptide) pyrophosphoryl-UDP N-acetylglucosamine transferase, UDP-N-acetylglucosamine--N-acetylmuramyl-(pentapeptide) pyrophosphoryl-undecaprenol N-acetylglucosamine transferase [K02563; EC 2.4.1.227]
